L-lysine biosynthesis via DAP pathway in Coxiella burnetii RSA 493

Class: Amino-acid biosynthesis. Proteins placed by automatic annotation (unreviewed entries).

Sub-pathway: (S)-tetrahydrodipicolinate from L-aspartate
Step 1 of 4: aspartate kinase (EC 2.7.2.4). Genes: CBU_1051 (Q83CQ7)
  L-aspartate + ATP = 4-phospho-L-aspartate + ADP [RHEA:23776]
Step 2 of 4: aspartate-semialdehyde dehydrogenase (EC 1.2.1.11). Genes: asd (CBU_0875, Q83D66)
  L-aspartate 4-semialdehyde + phosphate + NADP(+) = 4-phospho-L-aspartate + NADPH + H(+) [RHEA:24284]
